# Ferroptosis - Antrostomus carolinensis (chuck-will's-widow)
KEGG pathway acar04216
Organism: Antrostomus carolinensis (chuck-will's-widow) (Eukaryotes > Animals > Birds > other Neoaves)
The steps and any description are KEGG's general ones. This genome's genes are matched to them by orthology.
Only part of this genome's gene assignments is listed here.
Class: Cellular Processes > Cell growth and death

Interactions and regulation (reference wiring, genes placed by orthology)
  Fe3+ binds 104524700 [TF]/104524920 [TF].
  104524700 [TF]/104524920 [TF] binds TFRC.
  TFRC binds 104524700 [TF]/104524920 [TF].
  VDAC2/VDAC3 indirectly activates Hydroxyl radical/Hydrogen peroxide.
  CYBB indirectly activates Hydroxyl radical/Hydrogen peroxide.
  Fe3+ binds FTH1.
  NCOA4 binds FTH1.

Genes
  HMOX1 (104529254): heme oxygenase 1 [K00510; EC 1.14.14.18]
  FTH1 (104523891): ferritin heavy chain [K00522; EC 1.16.3.1]
  SAT1 (104519067): diamine N-acetyltransferase [K00657; EC 2.3.1.57]
  ACSL5 (104517552): long-chain-fatty-acid--CoA ligase 5 isoform X1 [K01897; EC 6.2.1.3]
  ACSL3 (104518468): long-chain-fatty-acid--CoA ligase 3 [K01897; EC 6.2.1.3]
  ACSL4 (104525320): long-chain-fatty-acid--CoA ligase 4 isoform X1 [K01897; EC 6.2.1.3]
  104525907: LOW QUALITY PROTEIN: long-chain-fatty-acid--CoA ligase 6-like [K01897; EC 6.2.1.3]
  TFRC (104530990): transferrin receptor protein 1 [K06503]
  ATG7 (104518657): ubiquitin-like modifier-activating enzyme ATG7 [K08337]
  ATG5 (104520540): autophagy-related protein 5 [K08339]
  NCOA4 (104530724): nuclear receptor coactivator 4 [K09289]
  STEAP3 (104527193): metalloreductase STEAP3 [K10142; EC 1.16.1.-]
  104519424: microtubule-associated protein 1 light chain [K10435]
  MAP1LC3C (104523250): microtubule-associated protein 1 light chain [K10435]
  104524106: microtubule-associated protein 1 light chain [K10435]
  GCLC (104527062): glutamate--cysteine ligase catalytic subunit [K11204; EC 6.3.2.2]
  GCLM (104519311): glutamate--cysteine ligase regulatory subunit [K11205]
  LPCAT3 (104521237): lysophospholipid acyltransferase 5 [K13515; EC 2.3.1.23, 2.3.1.-]
  CP (104521556): ceruloplasmin [K13624; EC 1.16.3.1]
  SLC40A1 (104529847): solute carrier family 40 (iron-regulated transporter), member 1 [K14685]
  SLC39A8 (104526337): solute carrier family 39 (zinc transporter), member 8 [K14714]
  104529802: solute carrier family 39 (zinc transporter), member 14 [K14720]
  104524700: ovotransferrin-like [K14736]
  104524920: ovotransferrin-like [K14736]
  VDAC2 (104519173): voltage-dependent anion channel protein 2 [K15040]
  VDAC3 (104519508): voltage-dependent anion channel protein 3 [K15041]
  CYBB (104532534): NADPH oxidase 2 [K21421; EC 1.-.-.-]
  GSS (104525885): LOW QUALITY PROTEIN: glutathione synthetase [K21456; EC 6.3.2.3]
